Clusters of the STRING functional association network
Organism: Ovis aries

Mixed, incl. Prominin, and ABC-transporter extension domain: ABCF2, TSTD2, PROM2, LDLRAD3, ARL4C
Mostly uncharacterized, incl. Egg coat, and Glyco_18: W5NPK2_SHEEP, W5NPX0_SHEEP, W5NSH7_SHEEP, OR6V1, W5NYZ1_SHEEP, ARV1, CTIF, ZP4, W5P329_SHEEP, EFCAB8, W5P6G3_SHEEP, TACC2, FAM107B, OR10J3, ANKRD37, LRCH1, ZNF26, W5PGZ5_SHEEP, ENSOARP00000010653, ERI1, LOC101112863, W5PM01_SHEEP, MIF4GD, NCKAP5, ERI2, PURA, ZP3, C4orf54, ZP2, AFAP1L2, W5Q225_SHEEP, SLBP, OXER1, W5Q453_SHEEP, ZNF624, ANKLE1, ZBED9, CCDC192, IQCH, FEM1B, W5QE23_SHEEP, W5QE77_SHEEP, OVGP1, W5QHK4_SHEEP
Mostly uncharacterized, incl. Histone pre-mRNA stem-loop binding, and ERI-1-like, DEDDh 3-5 exonuclease domain: W5NPK2_SHEEP, W5NSH7_SHEEP, W5NYZ1_SHEEP, ARV1, CTIF, TACC2, OR10J3, ANKRD37, LRCH1, ZNF26, ERI1, LOC101112863, W5PM01_SHEEP, MIF4GD, NCKAP5, ERI2, PURA, C4orf54, AFAP1L2, SLBP, W5Q453_SHEEP, ANKLE1, IQCH, FEM1B
Mixed, incl. Histone pre-mRNA stem-loop binding, and ERI-1-like, DEDDh 3-5 exonuclease domain: W5NSH7_SHEEP, ARV1, CTIF, ANKRD37, LRCH1, ZNF26, ERI1, W5PM01_SHEEP, MIF4GD, ERI2, SLBP, W5Q453_SHEEP, ANKLE1, IQCH, FEM1B
Mixed, incl. Histone pre-mRNA stem-loop binding, and Translation activator activity: CTIF, ANKRD37, LRCH1, ZNF26, W5PM01_SHEEP, MIF4GD, SLBP, W5Q453_SHEEP, IQCH, FEM1B
Translation activator activity, and Histone pre-mRNA stem-loop binding: CTIF, LRCH1, ZNF26, MIF4GD, W5Q453_SHEEP
ERI-1-like, DEDDh 3-5 exonuclease domain, and LEM domain: W5NSH7_SHEEP, ARV1, ERI1, ERI2, ANKLE1
Mixed, incl. Nck-associated protein 5-like, and Domain of unknown function DUF4585: W5NYZ1_SHEEP, TACC2, OR10J3, LOC101112863, NCKAP5, PURA, C4orf54, AFAP1L2
Mixed, incl. Egg coat, and Glyco_18: W5NPX0_SHEEP, OR6V1, ZP4, W5P329_SHEEP, EFCAB8, W5P6G3_SHEEP, FAM107B, W5PGZ5_SHEEP, ENSOARP00000010653, ZP3, ZP2, W5Q225_SHEEP, OXER1, ZNF624, ZBED9, CCDC192, W5QE23_SHEEP, W5QE77_SHEEP, OVGP1, W5QHK4_SHEEP
Mixed, incl. Egg coat, and Glyco_18: ZP4, W5P329_SHEEP, W5P6G3_SHEEP, FAM107B, W5PGZ5_SHEEP, ZP3, ZP2, W5Q225_SHEEP, ZNF624, ZBED9, W5QE23_SHEEP, W5QE77_SHEEP, OVGP1
Acrosin binding, and Glyco_18: ZP4, ZP3, ZP2, W5QE77_SHEEP, OVGP1
Mixed, incl. Repeat of unknown function (DUF1220), and Icosanoid binding: W5NPX0_SHEEP, OR6V1, EFCAB8, ENSOARP00000010653, OXER1, CCDC192, W5QHK4_SHEEP
Mostly uncharacterized, incl. Potassium channel tetramerisation-type BTB domain, and Amino acid:sodium symporter activity: SLC6A6, KPNA6, CALY, PRDM11, SAMD5, VSIG10, EML6, AGAP3, MARK2, ZBTB47, C1orf74, KIAA1143, ADGRE1, KCNS1, WFDC5, W5P8I2_SHEEP, PCDH17, SLC6A7, KBTBD6, WWC2, CDKN2AIP, B3GNT8, W5PBS8_SHEEP, LRRC73, RWDD2A, DBR1, W5PCM7_SHEEP, USP54, TMEM145, DOCK3, ZNF296, ANKRD13D, W5PMG1_SHEEP, TMEM42, DRD1, USPL1, ZNF75D, RNF135, USP33, CWF19L1, ZFP64, CCDC59, W5Q3A8_SHEEP, C11orf71, KIAA1755, KCTD5, TEPSIN, OTOF, ANGPT4, KCNC4, STK40, MACF1, RNF103
Mostly uncharacterized, incl. Ubiquitin specific protease domain, and Cwf19-like protein: KPNA6, PRDM11, VSIG10, EML6, AGAP3, MARK2, ZBTB47, C1orf74, SLC6A7, LRRC73, RWDD2A, W5PCM7_SHEEP, USP54, DOCK3, ANKRD13D, W5PMG1_SHEEP, USPL1, USP33, CWF19L1, C11orf71, KIAA1755, TEPSIN, OTOF, ANGPT4, STK40, MACF1, RNF103
Mostly uncharacterized, incl. Cwf19-like protein, and Intracellular transport of virus: KPNA6, VSIG10, MARK2, C1orf74, LRRC73, USP54, DOCK3, ANKRD13D, W5PMG1_SHEEP, USPL1, USP33, CWF19L1, TEPSIN, OTOF, ANGPT4, STK40, MACF1
Mixed, incl. Etoposide-induced protein 2.4 (EI24), and Ras GTPase GNL1-like: EI24, W5P3P2_SHEEP, TCF19, C6orf136, W5PTR8_SHEEP, GNL1, ABCF1, W5Q1G2_SHEEP, TRIM26, TP53I3
Mixed, incl. Cwf19-like protein, and Growth-Arrest-Specific Protein 2 Domain: C1orf74, USP54, CWF19L1, OTOF, MACF1
Etoposide-induced protein 2.4 (EI24), and NADPH:quinone reductase activity: EI24, W5P3P2_SHEEP, W5PTR8_SHEEP, W5Q1G2_SHEEP, TP53I3
Mixed, incl. GPCR-chaperone, and Kinase associated domain 1: VSIG10, MARK2, LRRC73, ANKRD13D, TEPSIN
Mixed, incl. Proline:sodium symporter activity, and Protein of unknown function (DUF1115): PRDM11, EML6, AGAP3, ZBTB47, SLC6A7, RWDD2A, W5PCM7_SHEEP, C11orf71, KIAA1755, RNF103
Mixed, incl. Protein of unknown function (DUF1115), and ER Quality Control Compartment (ERQC): PRDM11, ZBTB47, RWDD2A, C11orf71, RNF103
Mostly uncharacterized, incl. Potassium channel tetramerisation-type BTB domain, and Dopamine receptor signaling pathway: SLC6A6, CALY, SAMD5, KIAA1143, ADGRE1, KCNS1, WFDC5, W5P8I2_SHEEP, PCDH17, KBTBD6, WWC2, CDKN2AIP, B3GNT8, W5PBS8_SHEEP, DBR1, TMEM145, ZNF296, TMEM42, DRD1, ZNF75D, RNF135, ZFP64, CCDC59, W5Q3A8_SHEEP, KCTD5, KCNC4
Mostly uncharacterized, incl. KBTB, W-type LIR motif, and Presynaptic active zone assembly: SLC6A6, CALY, SAMD5, ADGRE1, KCNS1, WFDC5, PCDH17, KBTBD6, B3GNT8, TMEM42, DRD1, ZNF75D, RNF135, ZFP64, W5Q3A8_SHEEP, KCTD5, KCNC4
Mostly uncharacterized, incl. KBTB, W-type LIR motif, and Presynaptic active zone assembly: SLC6A6, CALY, SAMD5, PCDH17, KBTBD6, DRD1, ZNF75D, RNF135, ZFP64, KCTD5, KCNC4
Mixed, incl. KBTB, W-type LIR motif, and Presynaptic active zone assembly: CALY, SAMD5, PCDH17, KBTBD6, DRD1, ZFP64
Mixed, incl. Taurine:sodium symporter activity, and Potassium channel, voltage dependent, Kv3: SLC6A6, ZNF75D, RNF135, KCTD5, KCNC4
Mixed, incl. Calcineurin-like phosphoesterase, and Surfactant metabolism: KIAA1143, W5P8I2_SHEEP, DBR1, ZNF296, CCDC59
Mixed, incl. Ras GTPase GNL1-like, and Alpha-tubulin acetylation: TCF19, C6orf136, GNL1, ABCF1, TRIM26
Mostly uncharacterized, incl. Serpin superfamily, domain 2, and Mitochondrial pyruvate carrier: LOC101109343, TMEM273, SERPINB9, SPAG9, MPC1, TMEM126A, NOA1, C12orf49, SERPINB10, OSBPL7, KY, TAPBPL, C1QTNF7, TRIM72, NACC1, DLC1, TMEM64, RCC1L, SLC25A25, PADI4, UBN2, CAMKV, ADGRF1, LOXL4, TMEM8B, CLIP2, JPH3, W5PRP2_SHEEP, SERTAD4, MPC2, HMX1, MLLT11, HUNK, MORC3, W5PZA3_SHEEP, SERPINA6, TSHZ2, SHBG, C1QTNF5, SCAMP1, LDAH, LOC101117657, KCTD17, SYPL2, TMEM41A, OLR1
Mostly uncharacterized, incl. Mitochondrial pyruvate carrier, and SNARE associated Golgi protein: MPC1, TMEM126A, C12orf49, OSBPL7, TAPBPL, NACC1, DLC1, TMEM64, RCC1L, SLC25A25, CAMKV, LOXL4, TMEM8B, W5PRP2_SHEEP, MPC2, HMX1, MORC3, W5PZA3_SHEEP, TSHZ2, LDAH, LOC101117657, KCTD17, TMEM41A
Mostly uncharacterized, incl. MICRORCHIDIA ATPase family, and MHC class I protein complex binding: OSBPL7, TAPBPL, NACC1, DLC1, RCC1L, SLC25A25, CAMKV, LOXL4, TMEM8B, W5PRP2_SHEEP, HMX1, MORC3, W5PZA3_SHEEP, TSHZ2, LDAH, KCTD17
Mixed, incl. MICRORCHIDIA ATPase family, and MHC class I protein complex binding: OSBPL7, TAPBPL, NACC1, DLC1, RCC1L, SLC25A25, W5PRP2_SHEEP, MORC3, LDAH, KCTD17
Mixed, incl. MICRORCHIDIA ATPase family, and SAM domain (Sterile alpha motif): NACC1, DLC1, SLC25A25, MORC3, KCTD17
Mixed, incl. MHC class I protein complex binding, and Pleckstrin homology domain 8: OSBPL7, TAPBPL, RCC1L, W5PRP2_SHEEP, LDAH
Mixed, incl. Teashirt family, and Protein of unknown function (DUF3522): CAMKV, LOXL4, TMEM8B, HMX1, W5PZA3_SHEEP, TSHZ2
Mixed, incl. Mitochondrial pyruvate carrier, and SNARE associated Golgi protein: MPC1, TMEM126A, C12orf49, TMEM64, MPC2, LOC101117657, TMEM41A
Mixed, incl. Serpin superfamily, domain 2, and Hpc2-related domain: LOC101109343, TMEM273, SERPINB9, SPAG9, NOA1, SERPINB10, KY, C1QTNF7, TRIM72, PADI4, UBN2, ADGRF1, CLIP2, JPH3, SERTAD4, MLLT11, HUNK, SERPINA6, SHBG, C1QTNF5, SCAMP1, SYPL2, OLR1
Mostly uncharacterized, incl. Hpc2-related domain, and Junctophilin: TMEM273, KY, C1QTNF7, TRIM72, PADI4, UBN2, ADGRF1, JPH3, SERTAD4, MLLT11, HUNK, OLR1
Mixed, incl. Cannabinoid receptor activity, and Putative WW-binding domain and destruction box: TMEM273, PADI4, ADGRF1, SERTAD4, MLLT11
Mostly uncharacterized, incl. Serpin B9/maspin, and JNK-interacting protein 3/4: LOC101109343, SERPINB9, SPAG9, NOA1, SERPINB10, CLIP2, SERPINA6, SHBG, C1QTNF5, SCAMP1, SYPL2
